AGORA2 Longicatena caecimuris DSM 29481: Terpenoid backbone biosynthesis
Organism: Longicatena caecimuris DSM 29481
14 reactions and 9 genes.
Reactions are grouped by the subsystem they have in other AGORA2 strains.

reaction | equation | compartment | EC | gene rule | PMID
DXPS: 1-deoxy-D-xylulose 5-phosphate synthase | Glyceraldehyde 3-phosphate + proton + Pyruvate => Carbon dioxide + 1-deoxy-D-xylulose 5-phosphate | cytoplasm | 4.1.3.37 | Longicatena_caecimuris_DSM_29481__.RAST.CDS.179 | -
DXPRIr: 1-deoxy-D-xylulose reductoisomerase, reversible | 1-deoxy-D-xylulose 5-phosphate + proton + Nicotinamide adenine dinucleotide phosphate - reduced <=> 2-C-methyl-D-erythritol 4-phosphate + Nicotinamide adenine dinucleotide phosphate | cytoplasm | 1.1.1.267 | Longicatena_caecimuris_DSM_29481__.RAST.CDS.261 | -
MEPCT: 2-C-methyl-D-erythritol 4-phosphate cytidylyltransferase | 2-C-methyl-D-erythritol 4-phosphate + CTP + proton => 4-(cytidine 5-diphospho)-2-C-methyl-D-erythritol + Diphosphate | cytoplasm | 2.7.7.60 | Longicatena_caecimuris_DSM_29481__.RAST.CDS.2316 or Longicatena_caecimuris_DSM_29481__.RAST.CDS.2174 | -
CDPMEK: 4-(cytidine 5-diphospho)-2-C-methyl-D-erythritol kinase | 4-(cytidine 5-diphospho)-2-C-methyl-D-erythritol + ATP => 2-phospho-4-(cytidine 5-diphospho)-2-C-methyl-D-erythritol + ADP + proton | cytoplasm | 2.7.1.148 | Longicatena_caecimuris_DSM_29481__.RAST.CDS.2513 | -
MECDPS: 2-C-methyl-D-erythritol 2,4-cyclodiphosphate synthase | 2-phospho-4-(cytidine 5-diphospho)-2-C-methyl-D-erythritol => 2-C-methyl-D-erythritol 2,4-cyclodiphosphate + CMP | cytoplasm | 4.6.1.12 | Longicatena_caecimuris_DSM_29481__.RAST.CDS.2537 | -
MECDPDH2: 2C-methyl-D-erythritol 2,4 cyclodiphosphate dehydratase | 2-C-methyl-D-erythritol 2,4-cyclodiphosphate + Nicotinamide adenine dinucleotide - reduced => 1-hydroxy-2-methyl-2-(E)-butenyl 4-diphosphate + Water + Nicotinamide adenine dinucleotide | cytoplasm | 1.17.7.1 | Longicatena_caecimuris_DSM_29481__.RAST.CDS.123 | -
DMPPS: 1-hydroxy-2-methyl-2-(E)-butenyl 4-diphosphate reductase (dmpp) | 1-hydroxy-2-methyl-2-(E)-butenyl 4-diphosphate + proton + Nicotinamide adenine dinucleotide - reduced => Dimethylallyl diphosphate + Water + Nicotinamide adenine dinucleotide | cytoplasm | 1.17.1.2 | Longicatena_caecimuris_DSM_29481__.RAST.CDS.120 | -
DMPPS2r: 4-hydroxy-3-methylbut-2-enyl diphosphate reductase (NADP), reversible | 1-hydroxy-2-methyl-2-(E)-butenyl 4-diphosphate + proton + Nicotinamide adenine dinucleotide phosphate - reduced <=> Dimethylallyl diphosphate + Water + Nicotinamide adenine dinucleotide phosphate | cytoplasm | 1.17.1.2 | Longicatena_caecimuris_DSM_29481__.RAST.CDS.120 | -
IPDPS: 1-hydroxy-2-methyl-2-(E)-butenyl 4-diphosphate reductase (ipdp) | 1-hydroxy-2-methyl-2-(E)-butenyl 4-diphosphate + proton + Nicotinamide adenine dinucleotide - reduced => Water + Isopentenyl diphosphate + Nicotinamide adenine dinucleotide | cytoplasm | 1.17.1.2 | Longicatena_caecimuris_DSM_29481__.RAST.CDS.120 | -
GGTT: geranylgeranyltranstransferase | 2-trans,6-trans,10-trans-geranylgeranyl diphosphate(3-) + Isopentenyl diphosphate => all-trans-Pentaprenyl diphosphate + Diphosphate | cytoplasm | 2.5.1.81 | Longicatena_caecimuris_DSM_29481__.RAST.CDS.662 | -
PPTT: trans-pentaprenyltranstransferase | Isopentenyl diphosphate + all-trans-Pentaprenyl diphosphate => all-trans-Hexaprenyl diphosphate + Diphosphate | cytoplasm | 2.5.1.90 | Longicatena_caecimuris_DSM_29481__.RAST.CDS.662 | -
HEXTT: trans-hexaprenyltranstransferase | all-trans-Hexaprenyl diphosphate + Isopentenyl diphosphate => all-trans-Heptaprenyl diphosphate + Diphosphate | cytoplasm | 2.5.1.30 | unknown gene and Longicatena_caecimuris_DSM_29481__.RAST.CDS.662 | -
HETT: all-trans-Heptaprenyltransferase | all-trans-Heptaprenyl diphosphate + Isopentenyl diphosphate => all-trans-Octaprenyl diphosphate + Diphosphate | cytoplasm | 2.5.1.90 | - | -
IPDPS2: isopentenyl-diphosphateNAD(P)+ oxidoreductase | 1-hydroxy-2-methyl-2-(E)-butenyl 4-diphosphate + proton + Nicotinamide adenine dinucleotide phosphate - reduced => Water + Isopentenyl diphosphate + Nicotinamide adenine dinucleotide phosphate | cytoplasm | 1.17.1.2 | Longicatena_caecimuris_DSM_29481__.RAST.CDS.120 | -

Genes: Longicatena_caecimuris_DSM_29481__.RAST.CDS.2513, Longicatena_caecimuris_DSM_29481__.RAST.CDS.120, Longicatena_caecimuris_DSM_29481__.RAST.CDS.261, Longicatena_caecimuris_DSM_29481__.RAST.CDS.179, Longicatena_caecimuris_DSM_29481__.RAST.CDS.662, Longicatena_caecimuris_DSM_29481__.RAST.CDS.123, Longicatena_caecimuris_DSM_29481__.RAST.CDS.2537, Longicatena_caecimuris_DSM_29481__.RAST.CDS.2316, Longicatena_caecimuris_DSM_29481__.RAST.CDS.2174